Methane metabolism - Oculina patagonica
KEGG pathway opg00680
Organism: Oculina patagonica
Derived from the reference map by orthology, which does not show that the pathway is active here.
Only part of this genome's gene assignments is listed here.
Class: Metabolism > Energy metabolism

Reactions
  Acetate <=> Acetyl-CoA. ATP + Acetate + CoA <=> AMP + Diphosphate + Acetyl-CoA (R00235, EC 6.2.1.1). Catalysed by acetyl-CoA synthetase: LOC144634926 (144634926), LOC144646675 (144646675).
  Glycerone => Glycerone phosphate. ATP + Glycerone <=> ADP + Glycerone phosphate (R01011, EC 2.7.1.29). Catalysed by triose/dihydroxyacetone kinase / FAD-AMP lyase (cyclizing): LOC144634962 (144634962).
  Glycerone phosphate <=> D-Fructose 1,6-bisphosphate. D-Fructose 1,6-bisphosphate <=> Glycerone phosphate + D-Glyceraldehyde 3-phosphate (R01068, EC 4.1.2.13). Catalysed by fructose-bisphosphate aldolase, class I: LOC144645765 (144645765), LOC144647316 (144647316).
